Folate biosynthesis - Leuconostoc lactis
KEGG pathway llf00790
Organism: Leuconostoc lactis (Prokaryotes > Bacteria > Bacilli > Leuconostoc)
Projected from a reference pathway through KEGG orthologs, so not all of it need apply to this organism.
Class: Metabolism > Metabolism of cofactors and vitamins

Tetrahydrofolate biosynthesis, GTP => THF (module M00126, partly present):
1. GTP => Formamidopyrimidine nucleoside triphosphate. GTP + H2O <=> Formamidopyrimidine nucleoside triphosphate (R00428, EC 3.5.4.16). Catalysed by GTP cyclohydrolase IA: BCR17_07660.
2. Formamidopyrimidine nucleoside triphosphate => 2,5-Diaminopyrimidine nucleoside triphosphate. Formamidopyrimidine nucleoside triphosphate + H2O <=> 2,5-Diaminopyrimidine nucleoside triphosphate + Formate (R05046, EC 3.5.4.16). Catalysed by GTP cyclohydrolase IA: BCR17_07660.
3. 2,5-Diaminopyrimidine nucleoside triphosphate <=> 2,5-Diamino-6-(5'-triphosphoryl-3',4'-trihydroxy-2'-oxopentyl)-amino-4-oxopyrimidine (R05048, EC 3.5.4.16). Catalysed by GTP cyclohydrolase IA: BCR17_07660.
4. 2,5-Diamino-6-(5'-triphosphoryl-3',4'-trihydroxy-2'-oxopentyl)-amino-4-oxopyrimidine => 7,8-Dihydroneopterin 3'-triphosphate. 7,8-Dihydroneopterin 3'-triphosphate + H2O <=> 2,5-Diamino-6-(5'-triphosphoryl-3',4'-trihydroxy-2'-oxopentyl)-amino-4-oxopyrimidine (R04639, EC 3.5.4.16). Catalysed by GTP cyclohydrolase IA: BCR17_07660.
5. 7,8-Dihydroneopterin 3'-triphosphate => Dihydroneopterin phosphate. Reaction R04638. No gene is listed for this step.
6. Dihydroneopterin phosphate => 7,8-Dihydroneopterin. Reaction R04621. No gene is listed for this step.
7. 7,8-Dihydroneopterin => 6-(Hydroxymethyl)-7,8-dihydropterin. 7,8-Dihydroneopterin <=> Glycolaldehyde + 6-(Hydroxymethyl)-7,8-dihydropterin (R03504, EC 4.1.2.25). Catalysed by 7,8-dihydroneopterin aldolase/epimerase/oxygenase: BCR17_07650.
8. 6-(Hydroxymethyl)-7,8-dihydropterin => 6-Hydroxymethyl-7,8-dihydropterin diphosphate. ATP + 6-(Hydroxymethyl)-7,8-dihydropterin <=> AMP + 6-Hydroxymethyl-7,8-dihydropterin diphosphate (R03503, EC 2.7.6.3). Catalysed by 2-amino-4-hydroxy-6-hydroxymethyldihydropteridine diphosphokinase: BCR17_07655.
9. From the product of step 7: 6-(Hydroxymethyl)-7,8-dihydropterin => Dihydropteroate. 6-(Hydroxymethyl)-7,8-dihydropterin + 4-Aminobenzoate <=> Dihydropteroate + H2O (R03066, EC 2.5.1.15). Catalysed by dihydropteroate synthase: BCR17_07675.
10. From the product of step 8: 6-Hydroxymethyl-7,8-dihydropterin diphosphate => Dihydropteroate. 6-Hydroxymethyl-7,8-dihydropterin diphosphate + 4-Aminobenzoate <=> Diphosphate + Dihydropteroate (R03067, EC 2.5.1.15). Catalysed by dihydropteroate synthase: BCR17_07675.
11. Dihydropteroate => Dihydrofolate. ATP + Dihydropteroate + L-Glutamate <=> ADP + Orthophosphate + Dihydrofolate (R02237, EC 6.3.2.12, 6.3.2.17). Catalysed by dihydrofolate synthase / folylpolyglutamate synthase: BCR17_02320, BCR17_07360, BCR17_07665.
12. Dihydrofolate <=> Tetrahydrofolate. Tetrahydrofolate + NAD+ <=> Dihydrofolate + NADH + H+ (R00936, EC 1.5.1.3). Catalysed by dihydrofolate reductase: BCR17_00700. Alternatively: Tetrahydrofolate + NADP+ <=> Dihydrofolate + NADPH + H+ (R00939, EC 1.5.1.3). Catalysed by dihydrofolate reductase: BCR17_00700.

Further reactions:
- GTP => 2,5-Diamino-6-(5-phospho-D-ribosylamino)pyrimidin-4(3H)-one. GTP + 4 H2O <=> Formate + 2,5-Diamino-6-(5-phospho-D-ribosylamino)pyrimidin-4(3H)-one + 2 Orthophosphate (R00425, EC 3.5.4.25). Catalysed by 3,4-dihydroxy 2-butanone 4-phosphate synthase / GTP cyclohydrolase II: BCR17_00220.
- 7,8-Dihydroneopterin => 7,8-Dihydroxanthopterin. 7,8-Dihydroneopterin + Oxygen <=> 7,8-Dihydroxanthopterin + Formate + Glycolaldehyde (R11037, EC 1.13.11.81). Catalysed by 7,8-dihydroneopterin aldolase/epimerase/oxygenase: BCR17_07650.
- 7,8-Dihydroneopterin <=> 7,8-Dihydromonapterin (R11073, EC 5.1.99.8). Catalysed by 7,8-dihydroneopterin aldolase/epimerase/oxygenase: BCR17_07650.
- Dihydrofolate <=> Folate. Dihydrofolate + NAD+ <=> Folate + NADH + H+ (R02235, EC 1.5.1.3). Catalysed by dihydrofolate reductase: BCR17_00700.
- Folate => Tetrahydrofolate. Tetrahydrofolate + 2 NAD+ <=> Folate + 2 NADH + 2 H+ (R00937, EC 1.5.1.3). Catalysed by dihydrofolate reductase: BCR17_00700.
- Tetrahydrofolate <=> THF-L-glutamate. ATP + Tetrahydrofolate + L-Glutamate <=> ADP + Orthophosphate + THF-L-glutamate (R00942, EC 6.3.2.17). Catalysed by dihydrofolate synthase / folylpolyglutamate synthase: BCR17_02320, BCR17_07360, BCR17_07665.
- Folate => Tetrahydrofolate. Tetrahydrofolate + 2 NADP+ <=> Folate + 2 NADPH + 2 H+ (R00940, EC 1.5.1.3). Catalysed by dihydrofolate reductase: BCR17_00700.
- Dihydrofolate <=> Folate. Dihydrofolate + NADP+ <=> Folate + NADPH + H+ (R02236, EC 1.5.1.3). Catalysed by dihydrofolate reductase: BCR17_00700.
- 7,8-Dihydrobiopterin => Tetrahydrobiopterin. Tetrahydrobiopterin + NADP+ <=> 7,8-Dihydrobiopterin + NADPH + H+ (R11765, EC 1.5.1.3). Catalysed by dihydrofolate reductase: BCR17_00700.
- Chorismate => 4-Amino-4-deoxychorismate. Chorismate + L-Glutamine <=> 4-Amino-4-deoxychorismate + L-Glutamate (R01716, EC 2.6.1.85). Catalysed by para-aminobenzoate synthetase component II: BCR17_00200; para-aminobenzoate synthetase / 4-amino-4-deoxychorismate lyase: BCR17_00195.
- 4-Amino-4-deoxychorismate => 4-Aminobenzoate. 4-Amino-4-deoxychorismate <=> 4-Aminobenzoate + Pyruvate (R05553, EC 4.1.3.38). Catalysed by para-aminobenzoate synthetase / 4-amino-4-deoxychorismate lyase: BCR17_00195.
- THF-polyglutamate <=> THF-polyglutamate. ATP + THF-polyglutamate(n) + L-Glutamate <=> ADP + Orthophosphate + THF-polyglutamate(n+1) (R04241, EC 6.3.2.17). Catalysed by dihydrofolate synthase / folylpolyglutamate synthase: BCR17_02320, BCR17_07360, BCR17_07665.
